Solute transport > channels > MIP family
Oropetium thomaeum, MapMan bin assignment (PLAZA 5.0)

Identifier: 24.3.1
Parent bin: Solute transport > channels
Child terms with annotated genes: Solute transport > channels > MIP family > Nodulin-26-like intrinsic protein (NIP) (10); Solute transport > channels > MIP family > plasma membrane intrinsic protein (PIP) (9); Solute transport > channels > MIP family > tonoplast intrinsic protein (TIP) (8); Solute transport > channels > MIP family > small basic intrinsic protein (SIP) (2)

Solute transport > channels > MIP family > Nodulin-26-like intrinsic protein (NIP) (10):
Ot_Chr1_g04192, Ot_Chr1_g18989, Ot_Chr1_g21609, Ot_Chr2_g15894, Ot_Chr2_g17660, Ot_Chr3_g06920, Ot_Chr3_g17952, Ot_Chr5_gn36354, Ot_Chr9_g23357, Ot_Chr9_g23358

Solute transport > channels > MIP family > plasma membrane intrinsic protein (PIP) (9):
Ot_Chr1_gn31535, Ot_Chr1_gn31550, Ot_Chr1_gn31589, Ot_Chr2_gn32112, Ot_Chr2_gn32114, Ot_Chr6_gn36912, Ot_Chr6_gn36959, Ot_Chr7_gn38221, Ot_Chr7_gn38222

Solute transport > channels > MIP family > tonoplast intrinsic protein (TIP) (8):
Ot_Chr1_gn31121, Ot_Chr1_gn31544, Ot_Chr2_gn32039, Ot_Chr3_g17785, Ot_Chr4_gn35282, Ot_Chr5_g03279, Ot_Chr6_g12168, Ot_Chr6_g12302

Solute transport > channels > MIP family > small basic intrinsic protein (SIP) (2):
Ot_Chr2_g22193, Ot_Chr4_g01159
